MapMan bin: Photosynthesis > calvin cycle > ribulose-1,5-bisphosphat carboxylase/oxygenase (RuBisCo) activity
Species: Zostera marina
Database: MapMan bin assignment (PLAZA 5.0)
Identifier: 1.2.1
Parent bin: Photosynthesis > calvin cycle
Child terms with annotated genes: Photosynthesis > calvin cycle > ribulose-1,5-bisphosphat carboxylase/oxygenase (RuBisCo) activity > RuBisCo heterodimer (4); Photosynthesis > calvin cycle > ribulose-1,5-bisphosphat carboxylase/oxygenase (RuBisCo) activity > RuBisCo assembly (11); Photosynthesis > calvin cycle > ribulose-1,5-bisphosphat carboxylase/oxygenase (RuBisCo) activity > RuBisCo regulation (6)

Photosynthesis > calvin cycle > ribulose-1,5-bisphosphat carboxylase/oxygenase (RuBisCo) activity > RuBisCo heterodimer (4):
- Zosma03g12580
- Zosma05g32400
- Zosma06g00770
- Zosma70g00120

Photosynthesis > calvin cycle > ribulose-1,5-bisphosphat carboxylase/oxygenase (RuBisCo) activity > RuBisCo assembly (11):
- Zosma06g05600
- Zosma05g05220
- Zosma06g24660
- Zosma05g07820
- Zosma05g00380
- Zosma03g26570
- Zosma03g29030
- Zosma01g30730
- Zosma06g18290
- Zosma04g16980
- Zosma03g23580

Photosynthesis > calvin cycle > ribulose-1,5-bisphosphat carboxylase/oxygenase (RuBisCo) activity > RuBisCo regulation (6):
- Zosma01g05050
- Zosma01g10790
- Zosma01g16170
- Zosma01g19970
- Zosma01g25520
- Zosma04g00730
